Thiamine biosynthesis in Thermocrinis albus DSM 14484

Genome GCF_000025605.1 (Aquificota); 7 of 11 orthologous groups present.

- ThiC, 4-amino-2-methyl-5-hydroxymethylpyrimidine (HMP) synthase ThiC (COG0422; EC 4.1.99.17): THAL_RS05140 (WP_012992047.1, 455 aa)
  5-amino-1-(5-phospho-beta-D-ribosyl)imidazole + S-adenosyl-L-methionine = 4-amino-2-methyl-5-(phosphooxymethyl)pyrimidine + CO + 5'-deoxyadenosine + formate + L-methionine + 3 H(+)
- ThiD, Hydroxymethylpyrimidine/phosphomethylpyrimidine kinase (COG0351; EC 2.7.1.49;EC 2.7.4.7): THAL_RS01220 (WP_012991289.1, 277 aa)
  4-amino-5-hydroxymethyl-2-methylpyrimidine + ATP = 4-amino-2-methyl-5-(phosphooxymethyl)pyrimidine + ADP + H(+); 4-amino-2-methyl-5-(phosphooxymethyl)pyrimidine + ATP = 4-amino-2-methyl-5-(diphosphooxymethyl)pyrimidine + ADP
- ThiS, Sulfur carrier protein ThiS (COG2104): THAL_RS02165 (WP_012991477.1, 71 aa), THAL_RS06530 (WP_012992320.1, 68 aa)
- ThiE, Thiamine monophosphate synthase (COG0352; EC 2.5.1.3): THAL_RS00820 (WP_012991209.1, 188 aa), THAL_RS04860 (WP_174248489.1, 213 aa)
  (1) 2-[(2R,5Z)-2-carboxy-4-methylthiazol-5(2H)-ylidene]ethyl phosphate + 4-amino-2-methyl-5-(diphosphooxymethyl)pyrimidine + 2 H(+) = thiamine phosphate + CO2 + diphosphate. (2) 2-(2-carboxy-4-methylthiazol-5-yl)ethyl phosphate + 4-amino-2-methyl-5-(diphosphooxymethyl)pyrimidine + 2 H(+) = thiamine phosphate + CO2 + diphosphate. (3) 4-methyl-5-(2-phosphooxyethyl)-thiazole + 4-amino-2-methyl-5-(diphosphooxymethyl)pyrimidine + H(+) = thiamine phosphate + diphosphate
- ThiG, Thiazole synthase ThiGH, ThiG subunit (COG2022; EC 2.8.1.10): THAL_RS06525 (WP_012992319.1, 267 aa)
  [ThiS sulfur-carrier protein]-C-terminal-Gly-aminoethanethioate + 2-iminoacetate + 1-deoxy-D-xylulose 5-phosphate = [ThiS sulfur-carrier protein]-C-terminal Gly-Gly + 2-[(2R,5Z)-2-carboxy-4-methylthiazol-5(2H)-ylidene]ethyl phosphate + 2 H2O + H(+)
- ThiH, 2-iminoacetate synthase ThiH (COG1060; EC 4.1.99.19): THAL_RS03835 (WP_012991800.1, 369 aa), THAL_RS04535 (WP_012991931.1, 361 aa)
  L-tyrosine + S-adenosyl-L-methionine + NADPH = 2-iminoacetate + 4-methylphenol + 5'-deoxyadenosine + L-methionine + NADP(+)
- ThiL, Thiamine monophosphate kinase (COG0611; EC 2.7.4.16): THAL_RS04405 (WP_012991906.1, 308 aa)
  thiamine phosphate + ATP = thiamine diphosphate + ADP
Not found in this genome: ThiI (COG0301), ThiM (COG2145), ThiN (COG1564), ThiR (COG1992)
